Organism: Granulicella aggregans. Proteins placed by automatic annotation (unreviewed entries).

Sub-pathway: heme O from protoheme
Step 1 of 1: heme o synthase (EC 2.5.1.141). Genes: ctaB (HDF16_000109, A0A7W7Z8W8)
  heme b + (2E,6E)-farnesyl diphosphate + H2O = Fe(II)-heme o + diphosphate [RHEA:28070]

Pathway: heme O biosynthesis (porphyrin-containing compound metabolism) in Granulicella aggregans.
